# Sulfur metabolism - Sphingobacterium spiritivorum
KEGG pathway sspi00920
Organism: Sphingobacterium spiritivorum (Prokaryotes > Bacteria > Bacteroidota > Sphingobacterium)
Genes are placed on KEGG's reference pathway by orthology. The organism may not use every step.
Class: Metabolism > Energy metabolism

Cysteine biosynthesis, serine => cysteine (module M00021, complete in this genome):
1) L-Serine => O-Acetyl-L-serine. L-Serine + Acetyl-CoA <=> O-Acetyl-L-serine + CoA (R00586, EC 2.3.1.30). Catalysed by serine O-acetyltransferase: I6J01_04800.
2) O-Acetyl-L-serine + Hydrogen sulfide => L-Cysteine. O-Acetyl-L-serine + Hydrogen sulfide <=> L-Cysteine + Acetate (R00897, EC 2.5.1.47). Catalysed by cysteine synthase: I6J01_11285.

Assimilatory sulfate reduction, sulfate => H2S (module M00176, partly present):
1) Sulfate <=> Adenylyl sulfate. ATP + Sulfate <=> Diphosphate + Adenylyl sulfate (R00529, EC 2.7.7.4). Catalysed by sulfate adenylyltransferase subunit 1: I6J01_19375; sulfate adenylyltransferase subunit 2: cysD (I6J01_19380).
2) Adenylyl sulfate => 3'-Phosphoadenylyl sulfate. ATP + Adenylyl sulfate <=> ADP + 3'-Phosphoadenylyl sulfate (R00509, EC 2.7.1.25). Catalysed by adenylylsulfate kinase: cysC (I6J01_15875).
3) 3'-Phosphoadenylyl sulfate => Sulfite. Thioredoxin + 3'-Phosphoadenylyl sulfate <=> Thioredoxin disulfide + Sulfite + Adenosine 3',5'-bisphosphate (R02021, EC 1.8.4.8). Catalysed by phosphoadenosine phosphosulfate reductase: I6J01_19385.
4) Sulfite <=> Hydrogen sulfide. Reaction R00858 or R00859. No gene is listed for this step.

Further reactions:
- Thiosulfate => Tetrathionate. 2 Thiosulfate + 2 Ferricytochrome c <=> Tetrathionate + 2 Ferrocytochrome c (R00029, EC 1.8.2.2). Catalysed by thiosulfate dehydrogenase: I6J01_05105.
- 3'-Phosphoadenylyl sulfate => Adenylyl sulfate. 3'-Phosphoadenylyl sulfate + H2O <=> Adenylyl sulfate + Orthophosphate (R00508, EC 3.1.3.7). Catalysed by bifunctional oligoribonuclease and PAP phosphatase NrnA: I6J01_04995.
- O-Succinyl-L-homoserine + Hydrogen sulfide => Succinate + L-Homocysteine. O-Succinyl-L-homoserine + Hydrogen sulfide <=> L-Homocysteine + Succinate (R01288, EC 2.5.1.-). Catalysed by O-succinylhomoserine sulfhydrylase: I6J01_06285.
- Thiosulfate => Sulfite. Thiosulfate + Cyanide ion <=> Sulfite + Thiocyanate (R01931, EC 2.8.1.1). Catalysed by thiosulfate/3-mercaptopyruvate sulfurtransferase: I6J01_00710.
- L-Homoserine => O-Succinyl-L-homoserine. Succinyl-CoA + L-Homoserine <=> CoA + O-Succinyl-L-homoserine (R01777, EC 2.3.1.46). Catalysed by homoserine O-acetyltransferase/O-succinyltransferase: metX (I6J01_13870); homoserine O-succinyltransferase/O-acetyltransferase: metA (I6J01_20965).
- Alkanesulfonate => Sulfite. Alkanesulfonate + Reduced FMN + Oxygen <=> Aldehyde + FMN + Sulfite + H2O (R07210, EC 1.14.14.5). Catalysed by FMN reductase: I6J01_14195.
- Methanesulfonic acid => Sulfite. Methanesulfonic acid + Reduced FMN + Oxygen <=> FMN + Sulfite + H2O + Formaldehyde (R10206, EC 1.14.14.34, 1.14.14.5). Catalysed by FMN reductase: I6J01_14195.

Modules complete in this genome:
- Cysteine biosynthesis, serine => cysteine (M00021)
